3,8-divinyl-chlorophyllide a biosynthesis I (aerobic, light-dependent)

Organism: Hordeum vulgare subsp. vulgare
Source: BarleyCyc enzyme list, placed on PMN pathways by enzyme name (computationally predicted pathway/genome database)

Steps:
1. uroporphyrinogen-III + 4 H+ => coproporphyrinogen III + 4 CO2 (EC 4.1.1.37; UROGENDECARBOX-RXN)
   enzyme: uroporphyrinogen decarboxylase, encoded by HORVU.MOREX.r3.4HG0378000, HORVU.MOREX.r3.3HG0273280
2. coproporphyrinogen III + dioxygen + 2 H+ => protoporphyrinogen IX + 2 CO2 + 2 H2O (EC 1.3.3.3; RXN0-1461)
   enzyme: coproporphyrinogen III oxidase, encoded by HORVU.MOREX.r3.6HG0591920, HORVU.MOREX.r3.2HG0191580
3. protoporphyrinogen IX + 3 dioxygen => protoporphyrin IX + 3 hydrogen peroxide (EC 1.3.3.4; PROTOPORGENOXI-RXN)
   enzyme: protoporphyrinogen oxidase, encoded by HORVU.MOREX.r3.2HG0132100, HORVU.MOREX.r3.2HG0177420, HORVU.MOREX.r3.5HG0429630
4. ATP + protoporphyrin IX + Mg2+ + H2O => 3 H+ + Mg-protoporphyrin + phosphate + ADP (EC 6.6.1.1; RXN1F-20)
   enzyme: magnesium chelatase, encoded by HORVU.MOREX.r3.2HG0117630, HORVU.MOREX.r3.7HG0738240, HORVU.MOREX.r3.5HG0524250
5. S-adenosyl-L-methionine + Mg-protoporphyrin => S-adenosyl-L-homocysteine + magnesium-protoporphyrin IX 13-monomethyl ester (EC 2.1.1.11; RXN-MG-PROTOPORPHYRIN-METHYLESTER-SYN)
   enzyme: S-adenosyl-L-methionine:Mg-protoporphyrin IX methyltransferase, encoded by HORVU.MOREX.r3.7HG0644320
6. magnesium-protoporphyrin IX 13-monomethyl ester + dioxygen + NADPH + H+ => 131-hydroxy-magnesium-protoporphyrin IX 13-monomethyl ester + NADP+ + H2O (EC 1.14.13.81; RXN-5282)
   no enzyme is linked to this step in the database
7. 131-hydroxy-magnesium-protoporphyrin IX 13-monomethyl ester + NADPH + H+ + dioxygen => 131-oxo-magnesium-protoporphyrin IX 13-monomethyl ester + NADP+ + 2 H2O (EC 1.14.13.81; RXN-5283)
   no enzyme is linked to this step in the database
8. 131-oxo-magnesium-protoporphyrin IX 13-monomethyl ester + dioxygen + NADPH => 3,8-divinyl protochlorophyllide a + NADP+ + 2 H2O (EC 1.14.13.81; RXN-5284)
   no enzyme is linked to this step in the database
9. 3,8-divinyl protochlorophyllide a + NADPH + H+ + hν => NADP+ + 3,8-divinyl chlorophyllide a (EC 1.3.1.33; RXN-5285)
   no enzyme is linked to this step in the database

Genes (11): HORVU.MOREX.r3.4HG0378000, HORVU.MOREX.r3.3HG0273280, HORVU.MOREX.r3.6HG0591920, HORVU.MOREX.r3.2HG0191580, HORVU.MOREX.r3.2HG0132100, HORVU.MOREX.r3.2HG0177420, HORVU.MOREX.r3.5HG0429630, HORVU.MOREX.r3.2HG0117630, HORVU.MOREX.r3.7HG0738240, HORVU.MOREX.r3.5HG0524250, HORVU.MOREX.r3.7HG0644320

Identifier: CHLOROPHYLL-SYN
Synonyms: light-dependent aerobic 3,8-divinyl-chlorophyllide a biosynthesis I; light-dependent aerobic chlorophyllide a biosynthesis I
Pathway class: Chlorophyllide a Biosynthesis
Linked pathways: chlorophyllide a -> chlorophyll a biosynthesis I; uroporphyrinogen-III -> tetrapyrrole biosynthesis I (from glutamate)
Evidence in the reference record: computational, experimental
References: PMID 1392602, 7889936, 20127142, 8616232

Summary (from the reference record of this pathway):
General Information: Chlorophyll is a green photosynthetic pigment found in photosynthetic plants, algae, and bacteria. Its name is derived from ancient Greek: chloros = green and phyllon = leaf. Chlorophyll absorbs mostly in the blue and, to a lesser extent, red portions of the electromagnetic spectrum, hence its intense green color. There are several variants of chlorophyll (for example, see chlorophyll cycle for the biosynthesis of chlorophyll b and bacteriochlorophyll a biosynthesis for the biosynthesis of bacteriochlorophyll a). T This pathway describes the formation of chlorophyllide a, an important intermediate in the biosynthesis of all chlorophylls. About This Pathway The biosynthetic pathway of chlorophylls begins with the condensation of eight molecules of 5-aminolevulinate (ALA, originating from L-glutamate) to uroporphyrinogen-III, the first cyclic tetrapyrrole (see tetrapyrrole biosynthesis I (from glutamate)). This compound is then sequentially converted to protoporphyrin IX, which is the branch-point intermediate to hemes and chlorophylls. The incorporation of Mg2+ into protoporphyrin IX occurs at the next step, resulting in the formation of Mg-protoporphyrin (MgP). A methyl transferase subsequently converts MgP into magnesium-protoporphyrin IX 13-monomethyl ester (MgPMME), which is the substrate for a cyclase reaction, involving molecular oxygen. The cyclase forms 3,8-divinyl protochlorophyllide a, an intermediate that contains a fifth ring (ring E), characteristic of all chlorophylls. Finally, a combined action by 3,8-divinyl protochlorophyllide a 8-vinyl-reductase (NADPH) and protochlorophyllide oxidoreductase results in the light-dependent formation of chlorophyllide a. This biosynthetic pathway, which occurs in all aerobic photosynthetic organisms, has been described through genetic analysis of bacterial mutants and in vitro reconstitution of individual reactions [PMID 9442890, 12242396, 14617630].
